Fatty acid synthesis in Bulleidia extructa W1219
Subsystem of AGORA2 Bulleidia extructa W1219, a genome-scale metabolic model of Bulleidia extructa W1219, version 2.01. It holds 88 reactions and 3 genes.

reaction | equation | compartment | EC | gene rule | PMID
3OAR100: 3-oxoacyl-[acyl-carrier-protein] reductase (n-C10:0) | 3-Oxodecanoyl-[acyl-carrier protein] + H+ + NADPH <-> (R)-3-Hydroxydecanoyl-[acyl-carrier protein] + NADP+ | cytosol | 1.1.1.100 | g.2936.peg.653 | -
3OAR10M11: 10-methyl-3-oxo-undecanoyl-ACPNADP+ oxidoreductase | 10-methyl-3-oxo-undecanoyl-ACP + H+ + NADPH <-> 10-methyl-3-hydroxy-undecanoyl-ACP + NADP+ | cytosol | 1.1.1.100 | g.2936.peg.653 | -
3OAR120: 3-oxoacyl-[acyl-carrier-protein] reductase (n-C12:0) | 3-Oxododecanoyl-[acyl-carrier protein] + H+ + NADPH <-> (R)-3-Hydroxydodecanoyl-[acyl-carrier protein] + NADP+ | cytosol | 1.1.1.100 | g.2936.peg.653 | -
3OAR12M13: 12-methyl-3-oxo-tridecanoyl-ACPNADP+ oxidoreductase | 12-methyl-3-oxo-tridecanoyl-ACP + H+ + NADPH <-> 12-methyl-3-hydroxy-tridecanoyl-ACP + NADP+ | cytosol | 1.1.1.100 | g.2936.peg.653 | -
3OAR140: 3-oxoacyl-[acyl-carrier-protein] reductase (n-C14:0) | 3-Oxotetradecanoyl-[acyl-carrier protein] + H+ + NADPH <-> (R)-3-Hydroxytetradecanoyl-[acyl-carrier protein] + NADP+ | cytosol | 1.1.1.100 | g.2936.peg.653 | -
3OAR14M15: 14-methyl-3-oxo-pentadecanoyl-ACPNADP+ oxidoreductase | 14-methyl-3-oxo-pentadecanoyl-ACP + H+ + NADPH <-> 14-methyl-3-hydroxy-pentadecanoyl-ACP + NADP+ | cytosol | 1.1.1.100 | g.2936.peg.653 | -
3OAR160: 3-oxoacyl-[acyl-carrier-protein] reductase (n-C16:0) | 3-Oxohexadecanoyl-[acyl-carrier protein] + H+ + NADPH <-> R-3-hydroxypalmitoyl-[acyl-carrier protein] + NADP+ | cytosol | 1.1.1.100 | g.2936.peg.653 | -
3OAR180: 3-oxoacyl-[acyl-carrier-protein] reductase (n-C18:0) | 3-Oxooctadecanoyl-[acyl-carrier protein] + H+ + NADPH <-> (R)-3-Hydroxyoctadecanoyl-[acyl-carrier protein] + NADP+ | cytosol | 1.1.1.100 | g.2936.peg.653 | -
3OAR4M5: 4-methyl-3-oxo-pentanoyl-ACPNADP+ oxidoreductase | 4-methyl-3-oxo-pentanoyl-ACP + H+ + NADPH <-> 4-methyl-3-hydroxy-pentanoyl-ACP + NADP+ | cytosol | 1.1.1.100 | g.2936.peg.653 | -
3OAR60: 3-oxoacyl-[acyl-carrier-protein] reductase (n-C6:0) | 3-Oxohexanoyl-[acyl-carrier protein] + H+ + NADPH <-> (R)-3-Hydroxyhexanoyl-[acyl-carrier protein] + NADP+ | cytosol | 1.1.1.100 | g.2936.peg.653 | -
3OAR6M7: 6-methyl-3-oxo-heptanoyl-ACPNADP+ oxidoreductase | 6-methyl-3-oxo-heptanoyl-ACP + H+ + NADPH <-> 6-methyl-3-hydroxy-heptanoyl-ACP + NADP+ | cytosol | 1.1.1.100 | g.2936.peg.653 | -
3OAR80: 3-oxoacyl-[acyl-carrier-protein] reductase (n-C8:0) | 3-Oxooctanoyl-[acyl-carrier protein] + H+ + NADPH <-> (R)-3-Hydroxyoctanoyl-[acyl-carrier protein] + NADP+ | cytosol | 1.1.1.100 | g.2936.peg.653 | -
3OAR8M9: 8-methyl-3-oxo-nonanoyl-ACPNADP+ oxidoreductase | 8-methyl-3-oxo-nonanoyl-ACP + H+ + NADPH <-> 8-methyl-3-hydroxy-nonanoyl-ACP + NADP+ | cytosol | 1.1.1.100 | g.2936.peg.653 | -
EAR121x: enoyl-[acyl-carrier-protein] reductase (NADH) (n-C12:1) | H+ + NADH + trans-3-cis-5-dodecenoyl-[acyl-carrier protein] -> cis-dodec-5-enoyl-[acyl-carrier protein] (n-C12:1) + NAD+ | cytosol | 1.3.1.9 | - | -
3OAS141: 3-oxoacyl-[acyl-carrier-protein] synthase (n-C14:1) | cis-dodec-5-enoyl-[acyl-carrier protein] (n-C12:1) + H+ + Malonyl-[acyl-carrier protein] -> 3-oxo-cis-myristol-7-eoyl-[acyl-carrier protein] + acyl carrier protein + CO2 | cytosol | 2.3.1.41 | - | -
C180SNrev: Fatty acid biosynthesis (n-C18:0), reversed | 7 acyl carrier protein + 7 CO2 + 8 H2O + 16 NADP+ + Octadecanoyl-ACP (n-C18:0ACP) -> Acetoacetyl-ACP + 23 H+ + 7 Malonyl-[acyl-carrier protein] + 16 NADPH | cytosol | - | - | -
3OAR40: 3-oxoacyl-[acyl-carrier-protein] reductase (n-C4:0) | Acetoacetyl-ACP + H+ + NADPH <-> (3R)-3-Hydroxyacyl-[acyl-carrier protein] + NADP+ | cytosol | 1.1.1.100 | g.2936.peg.653 | -
3OAS10M12: 10-methyl-dodecanoyl-ACPmalonyl-[acyl-carrier-protein] C-acyltransferase (decarboxylating) | 10-methyl-dodecanoyl-ACP + H+ + Malonyl-[acyl-carrier protein] -> 12-methyl-3-oxo-tetra-decanoyl-ACP + acyl carrier protein + CO2 | cytosol | 2.3.1.41 | - | -
3OAR12M14: 12-methyl-3-oxo-tetra-decanoyl-ACPNADP+ oxidoreductase | 12-methyl-3-oxo-tetra-decanoyl-ACP + H+ + NADPH <-> 12-methyl-3-hydroxy-tetra-decanoyl-ACP + NADP+ | cytosol | 1.1.1.100 | g.2936.peg.653 | -
3HAD12M14: 12-methyl-3-hydroxy-tetra-decanoyl-ACP hydro-lyase | 12-methyl-3-hydroxy-tetra-decanoyl-ACP -> 12-methyl-trans-tetra-dec-2-enoyl-ACP + H2O | cytosol | 4.2.1.59 | - | -
EAR12M14x: 12-methyl-trans-tetra-dec-2-enoyl-ACPNAD+ oxidoreductase (A-specific) | 12-methyl-trans-tetra-dec-2-enoyl-ACP + H+ + NADH -> 12-methyl-tetra-decanoyl-ACP + NAD+ | cytosol | 1.3.1.9 | - | -
3OAS12M14: 12-methyl-tetra-decanoyl-ACPmalonyl-[acyl-carrier-protein] C-acyltransferase (decarboxylating) | 12-methyl-tetra-decanoyl-ACP + H+ + Malonyl-[acyl-carrier protein] -> 14-methyl-3-oxo-hexa-decanoyl-ACP + acyl carrier protein + CO2 | cytosol | 2.3.1.41 | - | -
3OAR14M16: 14-methyl-3-oxo-hexa-decanoyl-ACPNADP+ oxidoreductase | 14-methyl-3-oxo-hexa-decanoyl-ACP + H+ + NADPH <-> 14-methyl-3-hydroxy-hexa-decanoyl-ACP + NADP+ | cytosol | 1.1.1.100 | g.2936.peg.653 | -
3HAD14M16: 14-methyl-3-hydroxy-hexa-decanoyl-ACP hydro-lyase | 14-methyl-3-hydroxy-hexa-decanoyl-ACP -> 14-methyl-trans-hexa-dec-2-enoyl-ACP + H2O | cytosol | 4.2.1.59 | - | -
EAR14M16: 14mtpalm2eACP[c][e]:nad[c]P+ oxidoreductase (A-specific) | 14-methyl-trans-hexa-dec-2-enoyl-ACP + H+ + NADPH -> 14-methyl-hexa-decanoyl-ACP + NADP+ | cytosol | 1.3.1.10 | - | -
3OAS11M12: 11-methyl-dodecanoyl-ACPmalonyl-[acyl-carrier-protein] C-acyltransferase (decarboxylating) | 11-methyl-dodecanoyl-ACP + H+ + Malonyl-[acyl-carrier protein] -> 13-methyl-3-oxo-tetra-decanoyl-ACP + acyl carrier protein + CO2 | cytosol | 2.3.1.41 | - | -
3OAR13M14: 13-methyl-3-oxo-tetra-decanoyl-ACPNADP+ oxidoreductase | 13-methyl-3-oxo-tetra-decanoyl-ACP + H+ + NADPH <-> 13-methyl-3-hydroxy-tetra-decanoyl-ACP + NADP+ | cytosol | 1.1.1.100 | g.2936.peg.653 | -
3HAD13M14: 13-methyl-3-hydroxy-tetra-decanoyl-ACP hydro-lyase | 13-methyl-3-hydroxy-tetra-decanoyl-ACP -> 13-methyl-trans-tetra-dec-2-enoyl-ACP + H2O | cytosol | 4.2.1.59 | - | -
EAR13M14x: 13-methyl-trans-tetra-dec-2-enoyl-ACPNAD+ oxidoreductase (A-specific) | 13-methyl-trans-tetra-dec-2-enoyl-ACP + H+ + NADH -> 13-methyl-tetra-decanoyl-ACP + NAD+ | cytosol | 1.3.1.9 | - | -
3OAS13M14: 13-methyl-tetra-decanoyl-ACPmalonyl-[acyl-carrier-protein] C-acyltransferase (decarboxylating) | 13-methyl-tetra-decanoyl-ACP + H+ + Malonyl-[acyl-carrier protein] -> 15-methyl-3-oxo-hexa-decanoyl-ACP + acyl carrier protein + CO2 | cytosol | 2.3.1.41 | - | -
3OAR15M16: 15-methyl-3-oxo-hexa-decanoyl-ACPNADP+ oxidoreductase | 15-methyl-3-oxo-hexa-decanoyl-ACP + H+ + NADPH <-> 15-methyl-3-hydroxy-hexa-decanoyl-ACP + NADP+ | cytosol | 1.1.1.100 | g.2936.peg.653 | -
3HAD15M16: 15-methyl-3-hydroxy-hexa-decanoyl-ACP hydro-lyase | 15-methyl-3-hydroxy-hexa-decanoyl-ACP -> 15-methyl-trans-hexa-dec-2-enoyl-ACP + H2O | cytosol | 4.2.1.59 | - | -
EAR15M16: 15mtpalm2eACP[c][e]:nad[c]P+ oxidoreductase (A-specific) | 15-methyl-trans-hexa-dec-2-enoyl-ACP + H+ + NADPH -> 15-methyl-hexa-decanoyl-ACP + NADP+ | cytosol | 1.3.1.10 | - | -
3OAS121: 3-oxoacyl-[acyl-carrier-protein] synthase (n-C12:1) | cis-dec-3-enoyl-[acyl-carrier protein] (n-C10:1) + H+ + Malonyl-[acyl-carrier protein] -> 3-oxo-cis-dodec-5-enoyl-[acyl-carrier protein] + acyl carrier protein + CO2 | cytosol | 2.3.1.41 | - | -
3OAS161: 3-oxoacyl-[acyl-carrier-protein] synthase (n-C16:1) | H+ + Malonyl-[acyl-carrier protein] + cis-tetradec-7-enoyl-[acyl-carrier protein] (n-C14:1) -> 3-oxo-cis-palm-9-eoyl-[acyl-carrier protein] + acyl carrier protein + CO2 | cytosol | 2.3.1.41 | - | -
3OAS181: 3-oxoacyl-[acyl-carrier-protein] synthase (n-C18:1) | H+ + cis-hexadec-9-enoyl-[acyl-carrier protein] (n-C16:1) + Malonyl-[acyl-carrier protein] -> 3-oxo-cis-vacc-11-enoyl-[acyl-carrier protein] + acyl carrier protein + CO2 | cytosol | 2.3.1.41 | - | -
3OAS3M4: 3-methylbutanoyl-ACPmalonyl-[acyl-carrier-protein] C-acyltransferase (decarboxylating) | 3-methylbutanoyl-ACP,isovaleryl-ACP + H+ + Malonyl-[acyl-carrier protein] -> 5-methyl-3-oxo-hexanoyl-ACP + acyl carrier protein + CO2 | cytosol | 2.3.1.41 | - | -
3OAR5M6: 5-methyl-3-oxo-hexanoyl-ACPNADP+ oxidoreductase | 5-methyl-3-oxo-hexanoyl-ACP + H+ + NADPH <-> 5-methyl-3-hydroxy-hexanoyl-ACP + NADP+ | cytosol | 1.1.1.100 | g.2936.peg.653 | -
3HAD5M6: 5-methyl-3-hydroxy-hexanoyl-ACP hydro-lyase | 5-methyl-3-hydroxy-hexanoyl-ACP -> 5-methyl-trans-hex-2-enoyl-ACP + H2O | cytosol | 4.2.1.59 | - | -
EAR5M6: 5mthex2eACP[c][e]:nad[c]P+ oxidoreductase (A-specific) | 5-methyl-trans-hex-2-enoyl-ACP + H+ + NADPH -> 5-methyl-hexanoyl-ACP + NADP+ | cytosol | 1.3.1.10 | - | -
3OAS5M6: 5-methyl-hexanoyl-ACPmalonyl-[acyl-carrier-protein] C-acyltransferase (decarboxylating) | 5-methyl-hexanoyl-ACP + H+ + Malonyl-[acyl-carrier protein] -> 7-methyl-3-oxo-octanoyl-ACP + acyl carrier protein + CO2 | cytosol | 2.3.1.41 | - | -
3OAR7M8: 7-methyl-3-oxo-octanoyl-ACPNADP+ oxidoreductase | 7-methyl-3-oxo-octanoyl-ACP + H+ + NADPH <-> 7-methyl-3-hydroxy-octanoyl-ACP + NADP+ | cytosol | 1.1.1.100 | g.2936.peg.653 | -
3HAD7M8: 7-methyl-3-hydroxy-octanoyl-ACP hydro-lyase | 7-methyl-3-hydroxy-octanoyl-ACP -> 7-methyl-trans-oct-2-enoyl-ACP + H2O | cytosol | 4.2.1.59 | - | -
EAR7M8: 7mtoct2eACP[c][e]:nad[c]P+ oxidoreductase (A-specific) | 7-methyl-trans-oct-2-enoyl-ACP + H+ + NADPH -> 7-methyl-octanoyl-ACP + NADP+ | cytosol | 1.3.1.10 | - | -
3OAS7M8: 7-methyl-octanoyl-ACPmalonyl-[acyl-carrier-protein] C-acyltransferase (decarboxylating) | 7-methyl-octanoyl-ACP + H+ + Malonyl-[acyl-carrier protein] -> 9-methyl-3-oxo-decanoyl-ACP + acyl carrier protein + CO2 | cytosol | 2.3.1.41 | - | -
3OAR9M10: 9-methyl-3-oxo-decanoyl-ACPNADP+ oxidoreductase | 9-methyl-3-oxo-decanoyl-ACP + H+ + NADPH <-> 9-methyl-3-hydroxy-decanoyl-ACP + NADP+ | cytosol | 1.1.1.100 | g.2936.peg.653 | -
3HAD9M10: 9-methyl-3-hydroxy-decanoyl-ACP hydro-lyase | 9-methyl-3-hydroxy-decanoyl-ACP -> 9-methyl-trans-dec-2-enoyl-ACP + H2O | cytosol | 4.2.1.59 | - | -
EAR9M10x: 9-methyl-trans-dec-2-enoyl-ACPNAD+ oxidoreductase (A-specific) | 9-methyl-trans-dec-2-enoyl-ACP + H+ + NADH -> 9-methyl-decanoyl-ACP + NAD+ | cytosol | 1.3.1.9 | - | -
3OAS9M10: 9-methyl-decanoyl-ACPmalonyl-[acyl-carrier-protein] C-acyltransferase (decarboxylating) | 9-methyl-decanoyl-ACP + H+ + Malonyl-[acyl-carrier protein] -> 11-methyl-3-oxo-dodecanoyl-ACP + acyl carrier protein + CO2 | cytosol | 2.3.1.41 | - | -
3OAR11M12: 11-methyl-3-oxo-dodecanoyl-ACPNADP+ oxidoreductase | 11-methyl-3-oxo-dodecanoyl-ACP + H+ + NADPH <-> 11-methyl-3-hydroxy-dodecanoyl-ACP + NADP+ | cytosol | 1.1.1.100 | g.2936.peg.653 | -
3HAD11M12: 11-methyl-3-hydroxy-dodecanoyl-ACP hydro-lyase | 11-methyl-3-hydroxy-dodecanoyl-ACP -> 11-methyl-trans-dodec-2-enoyl-ACP + H2O | cytosol | 4.2.1.59 | - | -
EAR11M12x: 11-methyl-trans-dodec-2-enoyl-ACPNAD+ oxidoreductase (A-specific) | 11-methyl-trans-dodec-2-enoyl-ACP + H+ + NADH -> 11-methyl-dodecanoyl-ACP + NAD+ | cytosol | 1.3.1.9 | - | -
3OAS4M3O6: 4-methyl-3-oxo-hexanoyl-ACPmalonyl-[acyl-carrier-protein] C-acyltransferase (decarboxylating) | 2-methylbutanoyl-ACP,2-methylbutyryl-ACP + H+ + Malonyl-[acyl-carrier protein] -> 4-methyl-3-oxo-hexanoyl-ACP + acyl carrier protein + CO2 | cytosol | 2.3.1.41 | - | -
3OAR4M6: 4-methyl-3-oxo-hexanoyl-ACPNADP+ oxidoreductase | 4-methyl-3-oxo-hexanoyl-ACP + H+ + NADPH <-> 4-methyl-3-hydroxy-hexanoyl-ACP + NADP+ | cytosol | 1.1.1.100 | g.2936.peg.653 | -
3HAD4M6: 4-methyl-3-hydroxy-hexanoyl-ACP hydro-lyase | 4-methyl-3-hydroxy-hexanoyl-ACP -> 4-methyl-trans-hex-2-enoyl-ACP + H2O | cytosol | 4.2.1.59 | - | -
EAR4M6: 4mthex2eACP[c][e]:nad[c]P+ oxidoreductase (A-specific) | 4-methyl-trans-hex-2-enoyl-ACP + H+ + NADPH -> 4-methyl-hexanoyl-ACP + NADP+ | cytosol | 1.3.1.10 | - | -
3OAS4M6: 4-methyl-hexanoyl-ACPmalonyl-[acyl-carrier-protein] C-acyltransferase (decarboxylating) | 4-methyl-hexanoyl-ACP + H+ + Malonyl-[acyl-carrier protein] -> 6-methyl-3-oxo-octanoyl-ACP + acyl carrier protein + CO2 | cytosol | 2.3.1.41 | - | -
3OAR6M8: 6-methyl-3-oxo-octanoyl-ACPNADP+ oxidoreductase | 6-methyl-3-oxo-octanoyl-ACP + H+ + NADPH <-> 6-methyl-3-hydroxy-octanoyl-ACP + NADP+ | cytosol | 1.1.1.100 | g.2936.peg.653 | -
3HAD6M8: 6-methyl-3-hydroxy-octanoyl-ACP hydro-lyase | 6-methyl-3-hydroxy-octanoyl-ACP -> 6-methyl-trans-oct-2-enoyl-ACP + H2O | cytosol | 4.2.1.59 | - | -
EAR6M8x: 6-methyl-trans-oct-2-enoyl-ACPNAD+ oxidoreductase (A-specific) | 6-methyl-trans-oct-2-enoyl-ACP + H+ + NADH -> 6-methyl-octanoyl-ACP + NAD+ | cytosol | 1.3.1.9 | - | -
3OAS6M8: 6-methyl-octanoyl-ACPmalonyl-[acyl-carrier-protein] C-acyltransferase (decarboxylating) | 6-methyl-octanoyl-ACP + H+ + Malonyl-[acyl-carrier protein] -> 8-methyl-3-oxo-decanoyl-ACP + acyl carrier protein + CO2 | cytosol | 2.3.1.41 | - | -
3OAR8M10: 8-methyl-3-oxo-decanoyl-ACPNADP+ oxidoreductase | 8-methyl-3-oxo-decanoyl-ACP + H+ + NADPH <-> 8-methyl-3-hydroxy-decanoyl-ACP + NADP+ | cytosol | 1.1.1.100 | g.2936.peg.653 | -
3HAD8M10: 8-methyl-3-hydroxy-decanoyl-ACP hydro-lyase | 8-methyl-3-hydroxy-decanoyl-ACP -> 8-methyl-trans-dec-2-enoyl-ACP + H2O | cytosol | 4.2.1.59 | - | -
EAR8M10x: 8-methyl-trans-dec-2-enoyl-ACPNAD+ oxidoreductase (A-specific) | 8-methyl-trans-dec-2-enoyl-ACP + H+ + NADH -> 8-methyl-decanoyl-ACP + NAD+ | cytosol | 1.3.1.9 | - | -
3OAS8M10: 8-methyl-decanoyl-ACPmalonyl-[acyl-carrier-protein] C-acyltransferase (decarboxylating) | 8-methyl-decanoyl-ACP + H+ + Malonyl-[acyl-carrier protein] -> 10-methyl-3-oxo-dodecanoyl-ACP + acyl carrier protein + CO2 | cytosol | 2.3.1.41 | - | -
3OAR10M12: 10-methyl-3-oxo-dodecanoyl-ACPNADP+ oxidoreductase | 10-methyl-3-oxo-dodecanoyl-ACP + H+ + NADPH <-> 10-methyl-3-hydroxy-dodecanoyl-ACP + NADP+ | cytosol | 1.1.1.100 | g.2936.peg.653 | -
3HAD10M12: 10-methyl-3-hydroxy-dodecanoyl-ACP hydro-lyase | 10-methyl-3-hydroxy-dodecanoyl-ACP -> 10-methyl-trans-dodec-2-enoyl-ACP + H2O | cytosol | 4.2.1.59 | - | -
EAR10M12: 10mtddec2eACP[c][e]:nad[c]P+ oxidoreductase (A-specific) | 10-methyl-trans-dodec-2-enoyl-ACP + H+ + NADPH -> 10-methyl-dodecanoyl-ACP + NADP+ | cytosol | 1.3.1.10 | - | -
FACOAL140: fatty-acid--CoA ligase (tetradecanoate) | ATP + CoA + tetradecanoate (n-C14:0) <-> AMP + Diphosphate + Tetradecanoyl-CoA (n-C14:0CoA) | cytosol | - | g.2936.peg.734 | -
FACOAL160i: C160 Fatty Acid Activation | ATP + CoA + Hexadecanoate (n-C16:0) -> AMP + Palmitoyl-CoA (n-C16:0CoA) + Diphosphate | cytosol | 6.2.1.3 | g.2936.peg.734 | -
FACOAL161: Fatty-Acid- Coenzyme A Ligase (Hexadecenoate) | ATP + CoA + Hexadecenoate (n-C16:1) <-> AMP + Hexadecenoyl-CoA (n-C16:1CoA) + Diphosphate | cytosol | - | g.2936.peg.734 | -
FACOAL180i: C180 Fatty Acid Activation | ATP + CoA + octadecanoate (n-C18:0) -> AMP + Diphosphate + Stearoyl-CoA (n-C18:0CoA) | cytosol | 6.2.1.3 | g.2936.peg.734 | -
FACOAL181i: C181 Fatty Acid Activation | ATP + CoA + octadecenoate (n-C18:1) -> AMP + Octadecenoyl-CoA (n-C18:1CoA) + Diphosphate | cytosol | 6.2.1.3 | g.2936.peg.734 | -
FACOALAI15: fatty-acid--CoA ligase (ANTEISO15) | ATP + CoA + Fatty acid (Anteiso-C15:0) <-> fa4coa,Anteiso-C15:0 CoA Anteisopentadecanoyl-CoA + AMP + Diphosphate | cytosol | 6.2.1.3 | g.2936.peg.734 | -
FACOALAI17: fatty-acid--CoA ligase (ANTEISO17) | ATP + CoA + Fatty acid (Anteiso-C17:0) <-> fa12coa,Anteiso-C17:0 CoA Anteisoheptadecanoyl-CoA + AMP + Diphosphate | cytosol | 6.2.1.3 | g.2936.peg.734 | -
FACOALI14: fatty-acid--CoA ligase (ISO14) | ATP + CoA + Fatty acid (Iso-C14:0) <-> AMP + fa1coa,Iso-C14:0 CoA Isotetradecanoyl-CoA + Diphosphate | cytosol | 6.2.1.3 | g.2936.peg.734 | -
FACOALI15: fatty-acid--CoA ligase (ISO15) | ATP + CoA + Fatty acid (Iso-C15:0) <-> AMP + fa3coa,Iso-C15:0 CoA Isopentadecanoyl-CoA + Diphosphate | cytosol | 6.2.1.3 | g.2936.peg.734 | -
FACOALI16: fatty-acid--CoA ligase (ISO16) | ATP + CoA + Fatty acid (iso-C16:0) <-> AMP + fa6coa,Iso-C16:0 CoA Isohexadecanoyl-CoA + Diphosphate | cytosol | 6.2.1.3 | g.2936.peg.734 | -
FACOALI17: fatty-acid--CoA ligase (ISO17) | ATP + CoA + Fatty acid (Iso-C17:0) <-> AMP + fa11coa, Iso-C17:0 CoA Isoheptadecanoyl-CoA + Diphosphate | cytosol | 6.2.1.3 | g.2936.peg.734 | -
HACD1: 3-hydroxyacyl-CoA dehydrogenase (acetoacetyl-CoA) | Acetoacetyl-CoA + H+ + NADH <-> (S)-3-hydroxybutanoyl-CoA(4-) + NAD+ | cytosol | 1.1.1.35 | (unknown gene and g.2936.peg.441) or g.2936.peg.441 | -
HACD2: 3-hydroxyacyl-CoA dehydrogenase (3-oxohexanoyl-CoA) | 3-Oxohexanoyl-CoA + H+ + NADH <-> (S)-3-Hydroxyhexanoyl-CoA + NAD+ | cytosol | 1.1.1.35 | (g.2936.peg.441 and unknown gene) or g.2936.peg.441 | -
HACD3: 3-hydroxyacyl-CoA dehydrogenase (3-oxooctanoyl-CoA) | 3-Oxooctanoyl-CoA + H+ + NADH <-> (S)-3-Hydroxyoctanoyl-CoA + NAD+ | cytosol | 1.1.1.35 | (unknown gene and g.2936.peg.441) or g.2936.peg.441 | -
HACD4: 3-hydroxyacyl-CoA dehydrogenase (3-oxodecanoyl-CoA) | 3-Oxodecanoyl-CoA + H+ + NADH <-> (S)-3-Hydroxydecanoyl-CoA + NAD+ | cytosol | 1.1.1.35 | (unknown gene and g.2936.peg.441) or g.2936.peg.441 | -
HACD5: 3-hydroxyacyl-CoA dehydrogenase (3-oxododecanoyl-CoA) | 3-Oxododecanoyl-CoA + H+ + NADH <-> (S)-3-Hydroxydodecanoyl-CoA + NAD+ | cytosol | 1.1.1.35 | (g.2936.peg.441 and unknown gene) or g.2936.peg.441 | -
HACD6: 3-hydroxyacyl-CoA dehydrogenase (3-oxotetradecanoyl-CoA) | 3-Oxotetradecanoyl-CoA + H+ + NADH <-> (S)-3-Hydroxytetradecanoyl-CoA + NAD+ | cytosol | 1.1.1.35 | (unknown gene and g.2936.peg.441) or g.2936.peg.441 | -
HACD7: 3-hydroxyacyl-CoA dehydrogenase (3-oxohexadecanoyl-CoA) | 3-oxopalmitoyl-CoA(4-) + H+ + NADH <-> (S)-3-Hydroxyhexadecanoyl-CoA + NAD+ | cytosol | 1.1.1.35 | (g.2936.peg.441 and unknown gene) or g.2936.peg.441 | -
HACD9: 3-hydroxyacyl-CoA dehydrogenase (2-Methylacetoacetyl-CoA) | (2S,3S)-3-hydroxy-2-methylbutanoyl-CoA(4-) + NAD+ <-> 2-methylacetoacetyl-CoA(4-) + H+ + NADH | cytosol | 1.1.1.35 | (g.2936.peg.441 and unknown gene) or g.2936.peg.441 | -
HADPCOADH3: 3-hydroxyadipyl-CoA dehydrogenase (NADH) | (3S)-3-Hydroxyadipyl-CoA + NAD+ -> H+ + NADH + 3-Oxoadipyl-CoA | cytosol | 1.1.1.35 | (g.2936.peg.441 and unknown gene) or g.2936.peg.441 | -

Genes: g.2936.peg.653, g.2936.peg.734, g.2936.peg.441